MapMan bin: RNA biosynthesis > RNA polymerase II-dependent transcription > transcription initiation > TFIIf basal transcription factor heterodimer
Species: Erigeron canadensis
Database: MapMan bin assignment (PLAZA 5.0)
Identifier: 15.3.3.4
Parent bin: RNA biosynthesis > RNA polymerase II-dependent transcription > transcription initiation
Child terms with annotated genes: RNA biosynthesis > RNA polymerase II-dependent transcription > transcription initiation > TFIIf basal transcription factor heterodimer > subunit alpha (1); RNA biosynthesis > RNA polymerase II-dependent transcription > transcription initiation > TFIIf basal transcription factor heterodimer > subunit beta (2)

RNA biosynthesis > RNA polymerase II-dependent transcription > transcription initiation > TFIIf basal transcription factor heterodimer > subunit alpha (1):
- ECA233G3046

RNA biosynthesis > RNA polymerase II-dependent transcription > transcription initiation > TFIIf basal transcription factor heterodimer > subunit beta (2):
- ECA233G2578
- ECA247G2772
